Organism: Trifolium pratense
Source: MapMan bin assignment (PLAZA 5.0)

Cation antiporter (7):
TPR.G5729, TPR.G8146, TPR.G13329, TPR.G23125, TPR.G22039, TPR.G31783, TPR.G8129

Cation:calcium cation exchanger (5):
TPR.G16734, TPR.G33215, TPR.G34791, TPR.G35056, TPR.G35638

Magnesium cation:proton antiporter (1):
TPR.G33974

Cation exchanger (3):
TPR.G29652, TPR.G29651, TPR.G9225

MapMan bin: Solute transport > carrier-mediated transport > CDF superfamily > CaCA family
Identifier: 24.2.9.1
Parent bin: Solute transport > carrier-mediated transport > CDF superfamily
Child terms with annotated genes: Solute transport > carrier-mediated transport > CDF superfamily > CaCA family > cation antiporter (CAX) (7); Solute transport > carrier-mediated transport > CDF superfamily > CaCA family > cation:calcium cation exchanger (CCX) (5); Solute transport > carrier-mediated transport > CDF superfamily > CaCA family > magnesium cation:proton antiporter (MHX) (1); Solute transport > carrier-mediated transport > CDF superfamily > CaCA family > cation exchanger (NCL/EF-CAX) (3)
